# Inositol phosphate metabolism - Vagococcus penaei
KEGG pathway vpi00562
Organism: Vagococcus penaei (Prokaryotes > Bacteria > Bacilli > Vagococcus)
Genes are placed on KEGG's reference pathway by orthology. The organism may not use every step.
Class: Metabolism > Carbohydrate metabolism

## Reactions
* 1D-myo-Inositol 3-phosphate => myo-Inositol. 1D-myo-Inositol 3-phosphate + H2O <=> myo-Inositol + Orthophosphate (R01187, EC 3.1.3.25). Catalysed by myo-inositol-1(or 4)-monophosphatase: BW732_00290.
* Inositol 1-phosphate => myo-Inositol. Inositol 1-phosphate + H2O <=> myo-Inositol + Orthophosphate (R01185, EC 3.1.3.25). Catalysed by myo-inositol-1(or 4)-monophosphatase: BW732_00290.
* myo-Inositol <=> 2,4,6/3,5-Pentahydroxycyclohexanone. myo-Inositol + NAD+ <=> 2,4,6/3,5-Pentahydroxycyclohexanone + NADH + H+ (R01183, EC 1.1.1.18). Catalysed by myo-inositol 2-dehydrogenase / D-chiro-inositol 1-dehydrogenase: BW732_08525.
* 2,4,6/3,5-Pentahydroxycyclohexanone <=> 3D-3,5/4-Trihydroxycyclohexane-1,2-dione. 2,4,6/3,5-Pentahydroxycyclohexanone <=> 3D-3,5/4-Trihydroxycyclohexane-1,2-dione + H2O (R02782, EC 4.2.1.44). Catalysed by inosose dehydratase: BW732_08515.
* 3D-3,5/4-Trihydroxycyclohexane-1,2-dione => 5-Deoxy-D-glucuronate. 3D-3,5/4-Trihydroxycyclohexane-1,2-dione + H2O <=> 5-Deoxy-D-glucuronate (R08603, EC 3.7.1.22). Catalysed by 3D-(3,5/4)-trihydroxycyclohexane-1,2-dione acylhydrolase (decyclizing): BW732_03405.
* 5-Deoxy-D-glucuronate <=> 2-Deoxy-5-keto-D-gluconic acid (R08503, EC 5.3.1.30). Catalysed by 5-deoxy-glucuronate isomerase: BW732_08505.
* 2-Deoxy-5-keto-D-gluconic acid => 2-Deoxy-5-keto-D-gluconic acid 6-phosphate. 2-Deoxy-5-keto-D-gluconic acid + ATP <=> 2-Deoxy-5-keto-D-gluconic acid 6-phosphate + ADP (R05661, EC 2.7.1.92). Catalysed by 5-dehydro-2-deoxygluconokinase: BW732_08510.
* 3-Oxopropanoate => Acetyl-CoA. 3-Oxopropanoate + CoA + NAD+ <=> Acetyl-CoA + CO2 + NADH + H+ (R00705, EC 1.2.1.18, 1.2.1.27). Catalysed by malonate-semialdehyde dehydrogenase (acetylating) / methylmalonate-semialdehyde dehydrogenase: BW732_08500.
* 3-Oxopropanoate => Acetyl-CoA. 3-Oxopropanoate + CoA + NADP+ <=> Acetyl-CoA + CO2 + NADPH + H+ (R00706, EC 1.2.1.18). Catalysed by malonate-semialdehyde dehydrogenase (acetylating) / methylmalonate-semialdehyde dehydrogenase: BW732_08500.
* Glycerone phosphate => D-Glyceraldehyde 3-phosphate. D-Glyceraldehyde 3-phosphate <=> Glycerone phosphate (R01015, EC 5.3.1.1). Catalysed by triosephosphate isomerase (TIM): BW732_02850, BW732_03215.
* myo-Inositol 4-phosphate => myo-Inositol. myo-Inositol 4-phosphate + H2O <=> myo-Inositol + Orthophosphate (R01186, EC 3.1.3.25). Catalysed by myo-inositol-1(or 4)-monophosphatase: BW732_00290.
* 1D-chiro-Inositol <=> 1-Keto-D-chiro-inositol. 1D-chiro-Inositol + NAD+ <=> 1-Keto-D-chiro-inositol + NADH + H+ (R09951, EC 1.1.1.369). Catalysed by myo-inositol 2-dehydrogenase / D-chiro-inositol 1-dehydrogenase: BW732_08525.
